Organism: Rattus norvegicus (translated from human by orthology)
Evidence: text mining, prediction, high-throughput screens or automatic expansion of pathway diagrams; not curated as such by hand

Text-mined or predicted regulation:
Transcription factors without a cited paper, each regulates transcription of [this gene product]: A0A8I5ZMQ8, Esr1, Ets1, Hnf4a, Runx1, Spi1, Tal1 [PAZAR, DoRothEA confidence D]; A6HID6, A6IHU9, Erg, Gtf2b, Nme2, Pdx1, Pou4f2, Terf2 [ReMap, DoRothEA confidence D]; Foxa1, Gata2 [PAZAR, ReMap, DoRothEA confidence B]; Foxp1 [HOCOMOCO, PAZAR, ReMap, DoRothEA confidence B]

Target: Focad
Identifier: F1LU27